Nitrogen metabolism in Basidiobolus meristosporus CBS 931.73

Class: Energy metabolism. Proteins placed by automatic annotation (unreviewed entries).

Member: glutamate synthase (NADH) (EC 1.4.1.14). Genes: K493DRAFT_359474 (A0A1Y1XRU6), K493DRAFT_349963 (A0A1Y1YHX9)
  2 L-glutamate + NAD(+) = L-glutamine + 2-oxoglutarate + NADH + H(+) [RHEA:13753]
